Pyridoxine 5'-phosphate biosynthesis in Calyptomena viridis

Class: Cofactor biosynthesis. Proteins placed by automatic annotation (unreviewed entries).

Sub-pathway: pyridoxine 5'-phosphate from D-erythrose 4-phosphate
Step 3 of 5: phosphoserine transaminase (EC 2.6.1.52). Genes: Psat1 (CALVIR_R05315, A0A851CVR8)
  O-phospho-L-serine + 2-oxoglutarate = 3-phosphooxypyruvate + L-glutamate [RHEA:14329]
